Organism: Kribbella flavida DSM 17836, genome GCF_000024345.1 (Actinomycetota); 4 of 12 orthologous groups of one pathway present.

- RlmL, 23S rRNA G2445 N2-methylase RlmL (COG0116; EC 2.1.1.173): KFLA_RS07485 (WP_148256571.1, 347 aa)
- RlmM, 23S rRNA C2498 (ribose-2'-O)-methylase RlmM (COG2933; EC 2.1.1.186): KFLA_RS23840 (WP_012922382.1, 334 aa)
- RlmN, 23S rRNA A2503 and tRNA A37 adenine C2-methylase RlmN (COG0820; EC 2.1.1.192): KFLA_RS23470 (WP_012922308.1, 372 aa)
- RluA, 23S rRNA- or tRNA-specific pseudouridine synthase RluA (COG0564; EC 5.4.99.28;EC 5.4.99.29): KFLA_RS14355 (WP_041289324.1, 302 aa)
Not found in this genome: RlmE (COG0293), RlmF (COG3129), RlmH (COG1576), RlmJ (COG2961), RlmK (COG1092), RlhA (COG0826), MrnC (COG1939), YhaM (COG3481)

Pathway or system: 23S rRNA modification.
